Organism: Francisella frigiditurris. Proteins placed by automatic annotation (unreviewed entries).

Sub-pathway: pyridoxine 5'-phosphate from D-erythrose 4-phosphate
Step 3 of 5: phosphoserine transaminase (EC 2.6.1.52). Genes: serC (KX01_1548, A0A1J0KRD1)
  O-phospho-L-serine + 2-oxoglutarate = 3-phosphooxypyruvate + L-glutamate [RHEA:14329]
  4-(phosphooxy)-L-threonine + 2-oxoglutarate = (R)-3-hydroxy-2-oxo-4-phosphooxybutanoate + L-glutamate [RHEA:16573]

Pathway: pyridoxine 5'-phosphate biosynthesis (cofactor biosynthesis) in Francisella frigiditurris.
